One subsystem of EMBL GEMs Labrenzia alba CECT 7551, a genome-scale metabolic model of Labrenzia alba CECT 7551: 12 reactions and 25 genes.
The model file names no subsystems; reactions are grouped by the subsystem or pathway that their identifiers have in BiGG, VMH, KEGG or MetaCyc, so a group may be only a fragment of its pathway.

reaction | equation | compartment | EC | gene rule | PMID
Alanyl aminopeptidase (cys-gly) | Cys-Gly + H2O => L-Cysteine + Glycine | cytosol | 3.4.13.18 | WP_055675040.1 or WP_055676692.1 or WP_055678771.1 or WP_055678894.1 | -
Cysteine synthase  Thiosulfate | O-Acetyl-L-serine + Reduced thioredoxin + Thiosulfate <=> Acetate + L-Cysteine + H+ + Sulfite + Oxidized thioredoxin | cytosol | 2.5.1.47, 2.5.1.49, 4.2.99.8 | WP_055678893.1 | -
Cysteine Desulfhydrase | L-Cysteine + H2O => Hydrogen sulfide + Ammonium + Pyruvate | cytosol | 4.4.1.8 | WP_055674743.1 or WP_055676448.1 or WP_055676591.1 or WP_055678672.1 | -
Cysteine synthase | O-Acetyl-L-serine + Hydrogen sulfide => Acetate + L-Cysteine + H+ | cytosol | 2.5.1.65 | WP_055675826.1 or WP_055676436.1 or WP_055676798.1 or WP_055678893.1 or WP_055679419.1 | -
Cysteine synthase | O-Acetyl-L-serine + Hydrogen sulfide => Acetate + L-Cysteine | cytosol | 2.5.1.47, 2.5.1.65 | WP_055678893.1 | -
Sulfate adenyltransferase | ATP + GTP + H2O + Sulfate => Adenosine 5'-phosphosulfate + GDP + Phosphate + Diphosphate | cytosol | 2.7.7.4 | WP_055674432.1 or (WP_055675580.1 and WP_055678716.1) | -
Adenylyl-sulfate kinase | Adenosine 5'-phosphosulfate + ATP => ADP + H+ + 3'-Phosphoadenylyl sulfate | cytosol | 2.7.1.25 | - | -
Phosphoadenylyl-sulfate reductase (thioredoxin) | 3'-Phosphoadenylyl sulfate + Reduced thioredoxin => 2 H+ + Adenosine 3',5'-bisphosphate + Sulfite + Oxidized thioredoxin | cytosol | 1.8.4.8 | WP_055675134.1 or WP_055677109.1 | -
3',5'-bisphosphate nucleotidase | H2O + Adenosine 3',5'-bisphosphate => AMP + Phosphate | cytosol | 3.1.3.7 | WP_055675236.1 or WP_055678211.1 or WP_055678715.1 | -
Phosphoadenylyl-sulfate reductase (glutaredoxin) | Glutaredoxin (reduced) + 3'-Phosphoadenylyl sulfate => Glutaredoxin (oxidized) + 2 H+ + Adenosine 3',5'-bisphosphate + Sulfite | cytosol | 1.8.4.8 | WP_055674170.1 or WP_055679323.1 | -
Serine O-acetyltransferase | Acetyl-CoA + L-Serine <=> O-Acetyl-L-serine + CoA | cytosol | 2.3.1.30 | WP_055674351.1 | -
O-acetyl-L-serine sulfhydrylase | O-Acetyl-L-serine + Thiosulfate => Acetate + S-Sulfo-L-cysteine | cytosol | 2.5.1.47 | WP_055674743.1 or WP_055677577.1 or WP_055678893.1 | -

Genes: WP_055678893.1, WP_055675040.1, WP_055676692.1, WP_055678771.1, WP_055678894.1, WP_055675236.1, WP_055678211.1, WP_055678715.1, WP_055674743.1, WP_055676448.1, WP_055676591.1, WP_055678672.1, WP_055675826.1, WP_055676436.1, WP_055676798.1, WP_055679419.1, WP_055675134.1, WP_055677109.1, WP_055674170.1, WP_055679323.1, WP_055674432.1, WP_055675580.1, WP_055678716.1, WP_055674351.1, WP_055677577.1

Subsystem: Cysteine Metabolism